# RNA biosynthesis > RNA polymerase III-dependent transcription > TFIIIc transcription factor complex > component TFC1/Tau95

Organism: Glycine max
Source: MapMan bin assignment (MapMan store resource 533)

Genes assigned to this bin (1):
- LOC100819979 (general transcription factor 3C polypeptide 5)

Identifier: 15.4.4.1
Parent bin: RNA biosynthesis > RNA polymerase III-dependent transcription > TFIIIc transcription factor complex
